A KEGG organism pathway
Organism: Campylobacter blaseri (Prokaryotes > Bacteria > Campylobacterota > Campylobacter)
Derived from the reference map by orthology, which does not show that the pathway is active here.

[Reaction sequence 1]
Step 1: IMP => Xanthosine 5'-phosphate. IMP + NAD+ + H2O <=> Xanthosine 5'-phosphate + NADH + H+ (R01130, EC 1.1.1.205). Catalysed by IMP dehydrogenase: guaB (CBLAS_0458).
Step 2: Xanthosine 5'-phosphate => GMP. ATP + Xanthosine 5'-phosphate + Ammonia <=> AMP + Diphosphate + GMP (R01230, EC 6.3.5.2). Catalysed by GMP synthase (glutamine-hydrolysing): guaA (CBLAS_0501). Alternatively: ATP + Xanthosine 5'-phosphate + L-Glutamine + H2O <=> AMP + Diphosphate + GMP + L-Glutamate (R01231, EC 6.3.5.2). Catalysed by GMP synthase (glutamine-hydrolysing): guaA.
Step 3: GMP <=> GDP. ATP + GMP <=> ADP + GDP (R00332, EC 2.7.4.8). Catalysed by guanylate kinase: gmk (CBLAS_0415).
Step 4: GDP <=> GTP. ATP + GDP <=> ADP + GTP (R00330, EC 2.7.4.6). Catalysed by nucleoside-diphosphate kinase: ndk (CBLAS_0238).

[Reaction sequence 2]
Step 1: IMP => N6-(1,2-Dicarboxyethyl)-AMP. GTP + IMP + L-Aspartate <=> GDP + Orthophosphate + N6-(1,2-Dicarboxyethyl)-AMP (R01135, EC 6.3.4.4). Catalysed by adenylosuccinate synthase: purA (CBLAS_1573).
Step 2: N6-(1,2-Dicarboxyethyl)-AMP => AMP. N6-(1,2-Dicarboxyethyl)-AMP <=> Fumarate + AMP (R01083, EC 4.3.2.2). Catalysed by adenylosuccinate lyase: purB (CBLAS_0053).
Step 3: AMP <=> ADP. ATP + AMP <=> 2 ADP (R00127, EC 2.7.4.3). Catalysed by adenylate kinase: adk (CBLAS_1269).
Step 4: ADP <=> ATP. ATP + NDP <=> ADP + Nucleoside triphosphate (R00331, EC 2.7.4.6). Catalysed by nucleoside-diphosphate kinase: ndk.

[Reaction sequence 3]
Step 1: ADP => dADP. dADP + Thioredoxin disulfide + H2O <=> Thioredoxin + ADP (R02017, EC 1.17.4.1). Catalysed by ribonucleoside-diphosphate reductase alpha chain: nrdA (CBLAS_0052); ribonucleoside-diphosphate reductase beta chain: nrdB (CBLAS_0047).
Step 2: dADP <=> dATP. ATP + dADP <=> ADP + dATP (R01137, EC 2.7.4.6). Catalysed by nucleoside-diphosphate kinase: ndk.
Step 3: New starting compound: GDP => dGDP. dGDP + Thioredoxin disulfide + H2O <=> GDP + Thioredoxin (R02019, EC 1.17.4.1). Catalysed by ribonucleoside-diphosphate reductase alpha chain: nrdA; ribonucleoside-diphosphate reductase beta chain: nrdB.
Step 4: dGDP <=> dGTP. ATP + dGDP <=> ADP + dGTP (R01857, EC 2.7.4.6). Catalysed by nucleoside-diphosphate kinase: ndk.
Step 5: New starting compound: CDP => dCDP. dCDP + Thioredoxin disulfide + H2O <=> Thioredoxin + CDP (R02024, EC 1.17.4.1). Catalysed by ribonucleoside-diphosphate reductase alpha chain: nrdA; ribonucleoside-diphosphate reductase beta chain: nrdB.
Step 6: dCDP => dCTP. ATP + dCDP <=> ADP + dCTP (R02326, EC 2.7.4.6). Catalysed by nucleoside-diphosphate kinase: ndk.
Step 7: New starting compound: UDP => dUDP. dUDP + Thioredoxin disulfide + H2O <=> Thioredoxin + UDP (R02018, EC 1.17.4.1). Catalysed by ribonucleoside-diphosphate reductase alpha chain: nrdA; ribonucleoside-diphosphate reductase beta chain: nrdB.
Step 8: dUDP => dUTP. ATP + dUDP <=> ADP + dUTP (R02331, EC 2.7.4.6). Catalysed by nucleoside-diphosphate kinase: ndk.

[Reaction sequence 4 (genes listed for only part of it)]
Step 1: 5-Phospho-alpha-D-ribose 1-diphosphate + L-Glutamine => 5-Phosphoribosylamine. 5-Phosphoribosylamine + Diphosphate + L-Glutamate <=> L-Glutamine + 5-Phospho-alpha-D-ribose 1-diphosphate + H2O (R01072, EC 2.4.2.14). Catalysed by amidophosphoribosyltransferase: purF (CBLAS_0185).
Step 2: 5-Phosphoribosylamine => 5'-Phosphoribosylglycinamide. ATP + 5-Phosphoribosylamine + Glycine <=> ADP + Orthophosphate + 5'-Phosphoribosylglycinamide (R04144, EC 6.3.4.13). Catalysed by phosphoribosylamine---glycine ligase: purD (CBLAS_0519).
Step 3: 5'-Phosphoribosylglycinamide => 5'-Phosphoribosyl-N-formylglycinamide. 10-Formyltetrahydrofolate + 5'-Phosphoribosylglycinamide <=> Tetrahydrofolate + 5'-Phosphoribosyl-N-formylglycinamide (R04325, EC 2.1.2.2). Catalysed by phosphoribosylglycinamide formyltransferase 1: purN (CBLAS_0137).
Step 4: 5'-Phosphoribosyl-N-formylglycinamide => 2-(Formamido)-N1-(5'-phosphoribosyl)acetamidine. ATP + 5'-Phosphoribosyl-N-formylglycinamide + L-Glutamine + H2O <=> ADP + Orthophosphate + 2-(Formamido)-N1-(5'-phosphoribosyl)acetamidine + L-Glutamate (R04463, EC 6.3.5.3). Catalysed by phosphoribosylformylglycinamidine synthase subunit PurS: purS (CBLAS_0962); phosphoribosylformylglycinamidine synthase subunit PurQ / glutaminase: purQ (CBLAS_0961); phosphoribosylformylglycinamidine synthase subunit PurL: purL (CBLAS_1136).
Step 5: 2-(Formamido)-N1-(5'-phosphoribosyl)acetamidine => Aminoimidazole ribotide. ATP + 2-(Formamido)-N1-(5'-phosphoribosyl)acetamidine <=> ADP + Orthophosphate + Aminoimidazole ribotide (R04208, EC 6.3.3.1). Catalysed by phosphoribosylformylglycinamidine cyclo-ligase: purM (CBLAS_0084).
Step 6: Aminoimidazole ribotide => 5-Carboxyamino-1-(5-phospho-D-ribosyl)imidazole. Reaction R07404. No gene is listed for this step.
Step 7: 5-Carboxyamino-1-(5-phospho-D-ribosyl)imidazole <=> 1-(5-Phospho-D-ribosyl)-5-amino-4-imidazolecarboxylate (R07405, EC 5.4.99.18). Catalysed by 5-(carboxyamino)imidazole ribonucleotide mutase: purE2 (CBLAS_0558).
Step 8: 1-(5-Phospho-D-ribosyl)-5-amino-4-imidazolecarboxylate <=> 1-(5'-Phosphoribosyl)-5-amino-4-(N-succinocarboxamide)-imidazole. ATP + 1-(5-Phospho-D-ribosyl)-5-amino-4-imidazolecarboxylate + L-Aspartate <=> ADP + Orthophosphate + 1-(5'-Phosphoribosyl)-5-amino-4-(N-succinocarboxamide)-imidazole (R04591, EC 6.3.2.6). Catalysed by phosphoribosylaminoimidazole-succinocarboxamide synthase: purC (CBLAS_0963).
Step 9: 1-(5'-Phosphoribosyl)-5-amino-4-(N-succinocarboxamide)-imidazole <=> 1-(5'-Phosphoribosyl)-5-amino-4-imidazolecarboxamide. 1-(5'-Phosphoribosyl)-5-amino-4-(N-succinocarboxamide)-imidazole <=> Fumarate + 1-(5'-Phosphoribosyl)-5-amino-4-imidazolecarboxamide (R04559, EC 4.3.2.2). Catalysed by adenylosuccinate lyase: purB.
Step 10: 1-(5'-Phosphoribosyl)-5-amino-4-imidazolecarboxamide => 1-(5'-Phosphoribosyl)-5-formamido-4-imidazolecarboxamide. 10-Formyltetrahydrofolate + 1-(5'-Phosphoribosyl)-5-amino-4-imidazolecarboxamide <=> Tetrahydrofolate + 1-(5'-Phosphoribosyl)-5-formamido-4-imidazolecarboxamide (R04560, EC 2.1.2.3). Catalysed by phosphoribosylaminoimidazolecarboxamide formyltransferase / IMP cyclohydrolase: purH (CBLAS_1132).
Step 11: 1-(5'-Phosphoribosyl)-5-formamido-4-imidazolecarboxamide <=> IMP. IMP + H2O <=> 1-(5'-Phosphoribosyl)-5-formamido-4-imidazolecarboxamide (R01127, EC 3.5.4.10). Catalysed by phosphoribosylaminoimidazolecarboxamide formyltransferase / IMP cyclohydrolase: purH.

[Reaction sequence 5 (genes listed for only part of it)]
Step 1: AMP => IMP. Reaction R00181. No gene is listed for this step.
Step 2: IMP => Inosine. IMP + H2O <=> Inosine + Orthophosphate (R01126, EC 3.1.3.5). Catalysed by 5'/3'-nucleotidase: umpG (CBLAS_0215).
Step 3: From the substrate of step 1: AMP => Adenosine. AMP + H2O <=> Adenosine + Orthophosphate (R00183, EC 3.1.3.5). Catalysed by 5'/3'-nucleotidase: umpG.
Step 4: Adenosine => Inosine. Adenosine + H2O <=> Inosine + Ammonia (R01560, EC 3.5.4.4). Catalysed by purine-nucleoside/S-methyl-5'-thioadenosine phosphorylase / adenosine deaminase: CBLAS_0409.
Step 5: Inosine <=> Hypoxanthine. Inosine + Orthophosphate <=> Hypoxanthine + alpha-D-Ribose 1-phosphate (R01863, EC 2.4.2.1). Catalysed by purine-nucleoside/S-methyl-5'-thioadenosine phosphorylase / adenosine deaminase: CBLAS_0409.
Step 6: Hypoxanthine => Xanthine. Reaction R01768 or R01769. No gene is listed for this step.
Step 7: Xanthine => Urate. Reaction R02103 or R02107. No gene is listed for this step.

[Reaction sequence 6 (genes listed for only part of it)]
Step 1: GMP => Guanosine. GMP + H2O <=> Guanosine + Orthophosphate (R01227, EC 3.1.3.5). Catalysed by 5'/3'-nucleotidase: umpG.
Step 2: Guanosine <=> Guanine. Guanosine + Orthophosphate <=> Guanine + alpha-D-Ribose 1-phosphate (R02147, EC 2.4.2.1). Catalysed by purine-nucleoside/S-methyl-5'-thioadenosine phosphorylase / adenosine deaminase: CBLAS_0409.
Step 3: Guanine => Xanthine. Reaction R01676. No gene is listed for this step.
Step 4: Xanthine => Urate. Reaction R02103 or R02107. No gene is listed for this step.

[Further reactions]
  D-Ribose 5-phosphate => 5-Phospho-alpha-D-ribose 1-diphosphate. ATP + D-Ribose 5-phosphate <=> AMP + 5-Phospho-alpha-D-ribose 1-diphosphate (R01049, EC 2.7.6.1). Catalysed by ribose-phosphate pyrophosphokinase: prs (CBLAS_1481).
  1-(5'-Phosphoribosyl)-5-amino-4-imidazolecarboxamide <=> 5-Amino-4-imidazolecarboxyamide. 1-(5'-Phosphoribosyl)-5-amino-4-imidazolecarboxamide + Diphosphate <=> 5-Amino-4-imidazolecarboxyamide + 5-Phospho-alpha-D-ribose 1-diphosphate (R04378, EC 2.4.2.7). Catalysed by adenine phosphoribosyltransferase: apt (CBLAS_1235).
  Adenine => Hypoxanthine. Adenine + H2O <=> Hypoxanthine + Ammonia (R01244, EC 3.5.4.2). Catalysed by adenine deaminase: add (CBLAS_0994).
  dAMP <=> dADP. ATP + dAMP <=> ADP + dADP (R01547, EC 2.7.4.3). Catalysed by adenylate kinase: adk.
  dAMP <=> Deoxyadenosine. dAMP + H2O <=> Deoxyadenosine + Orthophosphate (R02088, EC 3.1.3.5). Catalysed by 5'/3'-nucleotidase: umpG.
  AMP <=> Adenine. AMP + Diphosphate <=> Adenine + 5-Phospho-alpha-D-ribose 1-diphosphate (R00190, EC 2.4.2.7). Catalysed by adenine phosphoribosyltransferase: apt.
  Adenosine <=> Adenine. Adenosine + Orthophosphate <=> Adenine + alpha-D-Ribose 1-phosphate (R01561, EC 2.4.2.1). Catalysed by purine-nucleoside/S-methyl-5'-thioadenosine phosphorylase / adenosine deaminase: CBLAS_0409.
  Xanthine => Xanthosine 5'-phosphate. Xanthosine 5'-phosphate + Diphosphate <=> Xanthine + 5-Phospho-alpha-D-ribose 1-diphosphate (R02142, EC 2.4.2.22). Catalysed by xanthine phosphoribosyltransferase: CBLAS_1007.
  Xanthosine 5'-phosphate => Xanthosine. Xanthosine 5'-phosphate + H2O <=> Xanthosine + Orthophosphate (R02719, EC 3.1.3.5). Catalysed by 5'/3'-nucleotidase: umpG.
  Urea => HCO3- + Ammonia. Urea + 2 H2O <=> HCO3- + 2 Ammonia (R13420, EC 3.5.1.5). Catalysed by urease subunit alpha: ureC (CBLAS_1371); urease subunit gamma: ureA2 (CBLAS_1373).
  ADP => P1,P4-Bis(5'-adenosyl)tetraphosphate. ADP + ATP <=> Orthophosphate + P1,P4-Bis(5'-adenosyl)tetraphosphate (R00126, EC 2.7.7.53). Catalysed by ATP adenylyltransferase: CBLAS_1068.
  ATP => dATP. ATP + Formate <=> dATP + CO2 + H2O (R11634, EC 1.1.98.6). Catalysed by ribonucleoside-triphosphate reductase (formate): nrdD2 (CBLAS_0051).
  Guanine => GMP. GMP + Diphosphate <=> Guanine + 5-Phospho-alpha-D-ribose 1-diphosphate (R01229, EC 2.4.2.22). Catalysed by xanthine phosphoribosyltransferase: CBLAS_1007.
  dGTP => dGMP. dGTP + H2O <=> dGMP + Diphosphate (R01855, EC 3.6.1.-). Catalysed by XTP/dITP diphosphohydrolase: CBLAS_1616.
  dGMP <=> Deoxyguanosine. dGMP + H2O <=> Deoxyguanosine + Orthophosphate (R01968, EC 3.1.3.5). Catalysed by 5'/3'-nucleotidase: umpG.
  dGMP <=> dGDP. ATP + dGMP <=> ADP + dGDP (R02090, EC 2.7.4.8). Catalysed by guanylate kinase: gmk.
  N6-Succino-2-amino-2'-deoxyadenylate => dZMP. N6-Succino-2-amino-2'-deoxyadenylate <=> dZMP + Fumarate (R12851, EC 4.3.2.2). Catalysed by adenylosuccinate lyase: purB.
  dZMP => dZDP. dZMP + ATP <=> dZDP + ADP (R12852, EC 2.7.4.8). Catalysed by guanylate kinase: gmk.
  dZDP => dZTP. dZDP + ATP <=> dZTP + ADP (R12853, EC 2.7.4.6). Catalysed by nucleoside-diphosphate kinase: ndk.
  GTP => Guanosine 3'-diphosphate 5'-triphosphate. ATP + GTP <=> AMP + Guanosine 3'-diphosphate 5'-triphosphate (R00429, EC 2.7.6.5). Catalysed by GTP diphosphokinase / guanosine-3',5'-bis(diphosphate) 3'-diphosphatase: spoT (CBLAS_1280).
  Guanosine 3'-diphosphate 5'-triphosphate <=> Guanosine 3',5'-bis(diphosphate). Guanosine 3'-diphosphate 5'-triphosphate + H2O <=> Guanosine 3',5'-bis(diphosphate) + Orthophosphate (R03409, EC 3.6.1.11, 3.6.1.40). Catalysed by exopolyphosphatase / guanosine-5'-triphosphate,3'-diphosphate pyrophosphatase: gppA (CBLAS_0246), CBLAS_0539.
  Guanosine 3',5'-bis(diphosphate) <=> GDP. Guanosine 3',5'-bis(diphosphate) + H2O <=> GDP + Diphosphate (R00336, EC 3.1.7.2). Catalysed by GTP diphosphokinase / guanosine-3',5'-bis(diphosphate) 3'-diphosphatase: spoT.
  GTP => dGTP. GTP + Formate <=> dGTP + CO2 + H2O (R11633, EC 1.1.98.6). Catalysed by ribonucleoside-triphosphate reductase (formate): nrdD2.
  IDP <=> ITP. ATP + IDP <=> ADP + ITP (R00722, EC 2.7.4.6). Catalysed by nucleoside-diphosphate kinase: ndk.
  ITP => IMP. ITP + H2O <=> IMP + Diphosphate (R00720, EC 3.6.1.66). Catalysed by XTP/dITP diphosphohydrolase: CBLAS_1616.
  alpha-D-Ribose 1-phosphate <=> D-Ribose 5-phosphate (R01057, EC 5.4.2.2). Catalysed by phosphomannomutase / phosphoglucomutase: CBLAS_0797.
  XTP => Xanthosine 5'-phosphate. XTP + H2O <=> Xanthosine 5'-phosphate + Diphosphate (R02720, EC 3.6.1.66). Catalysed by XTP/dITP diphosphohydrolase: CBLAS_1616.
  dIDP <=> dITP. ATP + dIDP <=> ADP + dITP (R03530, EC 2.7.4.6). Catalysed by nucleoside-diphosphate kinase: ndk.
  dITP => 2'-Deoxyinosine 5'-phosphate. dITP + H2O <=> 2'-Deoxyinosine 5'-phosphate + Diphosphate (R03531, EC 3.6.1.66). Catalysed by XTP/dITP diphosphohydrolase: CBLAS_1616.
  3'-AMP => Adenosine. 3'-AMP + H2O <=> Adenosine + Orthophosphate (R01562, EC 3.1.3.6). Catalysed by 5'/3'-nucleotidase: umpG.
  Guanosine 3'-phosphate => Guanosine. Guanosine 3'-phosphate + H2O <=> Guanosine + Orthophosphate (R02148, EC 3.1.3.6). Catalysed by 5'/3'-nucleotidase: umpG.
  Sulfate => Adenylyl sulfate. ATP + Sulfate <=> Diphosphate + Adenylyl sulfate (R00529, EC 2.7.7.4). Catalysed by sulfate adenylyltransferase: sat (CBLAS_1337).
  Adenylyl sulfate => P1,P4-Bis(5'-adenosyl)tetraphosphate. Adenylyl sulfate + ATP <=> Sulfate + P1,P4-Bis(5'-adenosyl)tetraphosphate (R01618, EC 2.7.7.53). Catalysed by ATP adenylyltransferase: CBLAS_1068.

The pathway described above: Purine metabolism - Campylobacter blaseri
KEGG pathway cbla00230
Class: Metabolism > Nucleotide metabolism

[Modules complete in this genome]
  Adenine ribonucleotide biosynthesis, IMP => ADP,ATP (M00049)
  Guanine ribonucleotide biosynthesis, IMP => GDP,GTP (M00050)
  Deoxyribonucleotide biosynthesis, ADP/GDP/CDP/UDP => dATP/dGTP/dCTP/dUTP (M00053)
  PRPP biosynthesis, ribose-5P => PRPP (M00005)
